KBase model GCF_000196235.1: Thiamine metabolism
Organism: Arthrobacter sp. FB24
6 reactions and 5 genes.
The model file names no subsystems; reactions are grouped by the subsystem or pathway that their identifiers have in BiGG, VMH, KEGG or MetaCyc, so a group may be only a fragment of its pathway.

1. ATP:4-amino-5-hydroxymethyl-2-methylpyrimidine 5-phosphotransferase, EC 2.7.1.49
   ATP + Toxopyrimidine ⇌ ADP + H+ + 4-Amino-5-phosphomethyl-2-methylpyrimidine  (cytosol)
   Genes: ARTH_RS12105

2. ATP:4-amino-2-methyl-5-phosphomethylpyrimidine phosphotransferase, EC 2.7.4.7
   ATP + H+ + 4-Amino-5-phosphomethyl-2-methylpyrimidine ⇌ ADP + 4-Amino-2-methyl-5-diphosphomethylpyrimidine  (cytosol)
   Genes: ARTH_RS12105

3. 2-methyl-4-amino-5-hydroxymethylpyrimidine-diphosphate:4-methyl-5-(2-phosphoethyl)-thiazole 2-methyl-4-aminopyridine-5-methenyltransferase, EC 2.5.1.3
   4-Methyl-5--2-phosphoethyl-thiazole + 4-Amino-2-methyl-5-diphosphomethylpyrimidine ⇌ PPi + Thiamine phosphate  (cytosol)
   Genes: ARTH_RS14135

4. ATP:thiamin-phosphate phosphotransferase, EC 2.7.4.16
   ATP + H+ + Thiamine phosphate ⇌ ADP + TPP  (cytosol)
   Genes: ARTH_RS12735

5. glycine oxidase, EC 1.4.3.19
   Glycine → 3 H+ + Iminoglycine  (cytosol)
   Genes: ARTH_RS14130

6. 1-Deoxy-D-xylulose-5-phosphate pyruvate-lyase (carboxylating), EC 2.2.1.7
   Pyruvate + H+ + Glyceraldehyde3-phosphate → CO2 + 1-deoxy-D-xylulose5-phosphate  (cytosol)
   Genes: ARTH_RS08350